Abscisic acid biosynthesis

Organism: Capsicum annuum
Source: Plant Reactome R-CAN-1119374; GO: abscisic acid biosynthetic process (GO:0009688)

Inferred computationally, by protein orthology, from the curated rice pathway; names of forms and residue numbers follow that pathway's proteins.

Parent pathway: ABA biosynthesis and mediated signaling; Abscisic acid homeostasis

Steps in order:

Step 1: 9-cis-epoxycarotenoid dioxygenase
Inputs: 9'-cis-neoxanthin [plastid] + O2 [plastid]
Outputs: C25-allenic-apo-aldehyde [plastid] + xanthoxin [cytosol]
Enzyme or catalyst: Homologues of 9-cis-epoxycarotenoid dioxygenase (LOC_Os03g44380) [plastid], 9-cis-epoxycarotenoid dioxygenase activity (EC 1.13.11.51)
Where:
  C25-allenic-apo-aldehyde = (3S,5R,6R)-3,5-dihydroxy-6,7-didehydro-5,6-dihydro-12'-apo-beta-caroten-12'-al
  xanthoxin = 2-cis,4-trans-xanthoxin
  Homologues of 9-cis-epoxycarotenoid dioxygenase (LOC_Os03g44380) = any of T459_09099, T459_03436, T459_20461
Next: step 2

Step 2: Xanthoxin dehydrogenase
Inputs: NAD+ + xanthoxin
Outputs: H+ + NADH + abscisic aldehyde
Takes place in: cytosol
Enzyme or catalyst: Homologues of xanthoxin dehydrogenase (LOC_Os03g59610), oxidoreductase activity (EC 1)
Where:
  Homologues of xanthoxin dehydrogenase (LOC_Os03g59610) = any of LOC107855067, LOC107855068
Next: step 3

Step 3: Abscisic-aldehyde oxidase
Inputs: H2O + O2 + abscisic aldehyde
Outputs: ABA + H2O2
Takes place in: cytosol
Enzyme or catalyst: Homologues of abscisic aldehyde oxidase (LOC_Os03g57680), aldehyde oxidase activity (EC 1.2.3.1)
Where:
  ABA = (+)-abscisate
  Homologues of abscisic aldehyde oxidase (LOC_Os03g57680) = any of T459_28425, T459_28443, LOC124890242, T459_28434, LOC107847367, T459_28426

Participating genes (11): LOC107847367, LOC107855067, LOC107855068, LOC124890242, T459_03436, T459_09099, T459_20461, T459_28425, T459_28426, T459_28434, T459_28443